Organism: Saccharum spontaneum
Source: MapMan bin assignment (PLAZA 5.0)

Genes assigned to this bin (5):
Sspon.05G0006790-1A, Sspon.05G0006790-1P, Sspon.05G0006790-2B, Sspon.05G0006790-3C, Sspon.05G0006790-4D

MapMan bin: Solute transport > carrier-mediated transport > MFS superfamily > organic anion transporter (OATP)
Identifier: 24.2.2.12
Parent bin: Solute transport > carrier-mediated transport > MFS superfamily
